One subsystem of EMBL GEMs Sporomusa sphaeroides DSM 2875, a genome-scale metabolic model of Sporomusa sphaeroides DSM 2875: 24 reactions and 23 genes.
The model file names no subsystems; reactions are grouped by the subsystem or pathway that their identifiers have in BiGG, VMH, KEGG or MetaCyc, so a group may be only a fragment of its pathway.

1. Adenylosuccinate synthase, EC 6.3.4.4
   L-Aspartate + GTP + IMP → N6-(1,2-Dicarboxyethyl)-AMP + GDP + 2 H+ + Phosphate  (cytosol)
   Genes: SPSPH_RS22730

2. Adenylsuccinate lyase, EC 4.3.2.2
   N6-(1,2-Dicarboxyethyl)-AMP ⇌ AMP + Fumarate  (cytosol)
   Genes: purB

3. Adenylosuccinate lyase, EC 4.3.2.2
   (S)-2-[5-Amino-1-(5-phospho-D-ribosyl)imidazole-4-carboxamido]succinate ⇌ 5-Amino-1-(5-Phospho-D-ribosyl)imidazole-4-carboxamide + Fumarate  (cytosol)
   Genes: purB

4. Phosphoribosylaminoimidazolecarboxamide formyltransferase, EC 2.1.2.3
   10-Formyltetrahydrofolate + 5-Amino-1-(5-Phospho-D-ribosyl)imidazole-4-carboxamide ⇌ 5-Formamido-1-(5-phospho-D-ribosyl)imidazole-4-carboxamide + 5,6,7,8-Tetrahydrofolate  (cytosol)
   Genes: purH

5. IMP cyclohydrolase, EC 3.5.4.10
   H2O + IMP ⇌ 5-Formamido-1-(5-phospho-D-ribosyl)imidazole-4-carboxamide  (cytosol)
   Genes: purH

6. Phosphoribosylglycinamide formyltransferase, EC 2.1.2.2
   10-Formyltetrahydrofolate + N1-(5-Phospho-D-ribosyl)glycinamide ⇌ N2-Formyl-N1-(5-phospho-D-ribosyl)glycinamide + H+ + 5,6,7,8-Tetrahydrofolate  (cytosol)
   Genes: purN

7. Phosphoribosylformylglycinamidine synthase, EC 6.3.5.3
   ATP + N2-Formyl-N1-(5-phospho-D-ribosyl)glycinamide + L-Glutamine + H2O → ADP + 2-(Formamido)-N1-(5-phospho-D-ribosyl)acetamidine + L-Glutamate + H+ + Phosphate  (cytosol)
   Genes: WP_083945343.1

8. Phosphoribosylaminoimidazole synthase, EC 6.3.3.1
   ATP + 2-(Formamido)-N1-(5-phospho-D-ribosyl)acetamidine → ADP + 5-amino-1-(5-phospho-D-ribosyl)imidazole + 2 H+ + Phosphate  (cytosol)
   Genes: purM

9. Phosphoribosylaminoimidazole carboxylase, EC 6.3.4.18
   5-amino-1-(5-phospho-D-ribosyl)imidazole + ATP + Bicarbonate → 5-phosphoribosyl-5-carboxyaminoimidazole + ADP + H+ + Phosphate  (cytosol)
   Genes: larB

10. Phosphoribosylaminoimidazole carboxylase (mutase rxn), EC 5.4.99.18
   5-amino-1-(5-phospho-D-ribosyl)imidazole-4-carboxylate ⇌ 5-phosphoribosyl-5-carboxyaminoimidazole  (cytosol)
   Genes: purE or larB

11. Aspartate carbamoyltransferase, EC 2.1.3.2
   L-Aspartate + Carbamoyl phosphate → N-Carbamoyl-L-aspartate + H+ + Phosphate  (cytosol)
   Genes: SPSPH_RS11135

12. Dihydroorotase, EC 3.5.2.3
   (S)-Dihydroorotate + H2O ⇌ N-Carbamoyl-L-aspartate + H+  (cytosol)
   Genes: SPSPH_RS11130 or SPSPH_RS17540

13. CTP synthase (glutamine), EC 6.3.4.2
   ATP + L-Glutamine + H2O + UTP → ADP + CTP + L-Glutamate + 2 H+ + Phosphate  (cytosol)
   Genes: SPSPH_RS01305

14. Dihydroorotic acid (menaquinone-8)
   (S)-Dihydroorotate + Menaquinone 8 → Menaquinol 8 + Orotate  (cytosol)
   Genes: SPSPH_RS11110 and SPSPH_RS11115

15. Orotate phosphoribosyltransferase, EC 2.4.2.10
   Orotidine 5'-phosphate + Diphosphate ⇌ Orotate + 5-Phospho-alpha-D-ribose 1-diphosphate  (cytosol)
   Genes: pyrE

16. Glutamine phosphoribosyldiphosphate amidotransferase, EC 2.4.2.14
   L-Glutamine + H2O + 5-Phospho-alpha-D-ribose 1-diphosphate → L-Glutamate + Diphosphate + 5-Phospho-beta-D-ribosylamine  (cytosol)
   Genes: purF

17. Phosphoribosylglycinamide synthase, EC 6.3.4.13
   ATP + Glycine + 5-Phospho-beta-D-ribosylamine ⇌ ADP + N1-(5-Phospho-D-ribosyl)glycinamide + H+ + Phosphate  (cytosol)
   Genes: purD

18. Dihydoorotic acid dehydrogenase  irreversible, EC 1.3.99.11
   (S)-Dihydroorotate + O2 → Hydrogen peroxide + Orotate  (cytosol)
   Genes: SPSPH_RS11110 and SPSPH_RS11115

19. IMP dehydrogenase, EC 1.1.1.205
   H2O + IMP + NAD+ → H+ + NADH + Xanthosine 5'-phosphate  (cytosol)
   Genes: guaB

20. GMP synthase, EC 6.3.5.2
   ATP + Ammonium + Xanthosine 5'-phosphate → AMP + GMP + 2 H+ + Diphosphate  (cytosol)
   Genes: guaA

21. Guanylate kinase  GMPdATP, EC 2.7.4.8
   DATP + GMP ⇌ DADP + GDP  (cytosol)
   Genes: gmk

22. GMP synthase, EC 6.3.5.2
   ATP + L-Glutamine + H2O + Xanthosine 5'-phosphate → AMP + L-Glutamate + GMP + 2 H+ + Diphosphate  (cytosol)
   Genes: guaA

23. Orotidine-5'-phosphate decarboxylase, EC 4.1.1.23
   H+ + Orotidine 5'-phosphate → CO2 + UMP  (cytosol)
   Genes: pyrF

24. Phosphoribosylaminoimidazolesuccinocarboxamide synthase, EC 6.3.2.6
   5-amino-1-(5-phospho-D-ribosyl)imidazole-4-carboxylate + L-Aspartate + ATP → (S)-2-[5-Amino-1-(5-phospho-D-ribosyl)imidazole-4-carboxamido]succinate + ADP + H+ + Phosphate  (cytosol)
   Genes: purC or SPSPH_RS12400

Genes: purB, SPSPH_RS22730, purH, larB, purE, SPSPH_RS11135, SPSPH_RS01305, SPSPH_RS11110, SPSPH_RS11115, SPSPH_RS11130, SPSPH_RS17540, purN, gmk, purF, guaA, guaB, pyrF, pyrE, purD, purM, purC, SPSPH_RS12400, WP_083945343.1

Subsystem: Purine and Pyrimidine Biosynthesis